EMBL GEMs Leisingera daeponensis DSM 23529: 4 hydroxyphenylacetate catabolism
Organism: Leisingera daeponensis DSM 23529
8 reactions and 8 genes.
The model file names no subsystems; reactions are grouped by the subsystem or pathway that their identifiers have in BiGG, VMH, KEGG or MetaCyc, so a group may be only a fragment of its pathway.

reaction | equation | compartment | EC | gene rule | PMID
4 hydroxyphenylacetate 3 monooxygenase FADH2 | FADH2 + O2 + 4-Hydroxyphenylacetate -> FAD + H2O + 3-4-Dihydroxyphenylacetate | cytosol | 1.14.14.9 | WP_027245878.1 | -
3 4 dihydroxyphenylacetate 2 3 dioxygenase | O2 + 3-4-Dihydroxyphenylacetate -> H+ + 2-Hydroxy-5-carboxymethylmuconate-Semialdehyde | cytosol | 1.13.11.15 | - | -
4 carboxy 2 hydroxymuconate 6 semialdehyde dehydrogenase | H2O + NAD+ + 2-Hydroxy-5-carboxymethylmuconate-Semialdehyde -> 2 H+ + NADH + 5-Carboxymethyl-2-hydroxymuconate | cytosol | 1.2.1.60 | WP_027245422.1 | -
5 carboxymethyl 2 hydroxymuconate delta isomerase | 5-Carboxymethyl-2-hydroxymuconate -> 5-Carboxy-2-oxohept-3-enedioate | cytosol | 5.3.3.10 | WP_027245423.1 | -
5 carboxy 2 oxohept 3 enedioate decarboxylation | H+ + 5-Carboxy-2-oxohept-3-enedioate -> CO2 + 2-Hydroxyhepta-2-4-dienedioate | cytosol | - | WP_027244739.1 | -
2hh24dd hydratase | H2O + 2-Hydroxyhepta-2-4-dienedioate -> 4-Hydroxy-2-ketopimelate | cytosol | - | WP_027245418.1 | -
4h2kpi Lyase | 4-Hydroxy-2-ketopimelate -> Pyruvate + Succinic semialdehyde | cytosol | 4.1.2.52 | WP_027245417.1 | -
4 hydroxyphenylacetate 3 monooxygenase nadh | H+ + NADH + O2 + 4-Hydroxyphenylacetate -> H2O + NAD+ + 3-4-Dihydroxyphenylacetate | cytosol | 1.14.14.9 | WP_027245876.1 or WP_027245878.1 or WP_051337561.1 or (WP_027245878.1 and WP_051337561.1) | -

Genes: WP_027245418.1, WP_027245417.1, WP_027245878.1, WP_027245422.1, WP_027245423.1, WP_027245876.1, WP_051337561.1, WP_027244739.1